# Dmkn
Organism: Rattus norvegicus (translated from human by orthology)
Evidence: text mining, prediction, high-throughput screens or automatic expansion of pathway diagrams; not curated as such by hand
Identifier: B2RYK9

Text-mined or predicted regulation:
Transcription factors without a cited paper, each regulates transcription of Dmkn: A0A0G2JXN7, A6J8V5, A6JIQ4, Batf, Bcl11a, Bclaf1, Chd2, E2f6, Ebf1, Ep300, Mef2a, Mef2c, Nfkb1, Nrf1, Pax5, Rad21, Rxra, Smc3, Sp1, Spi1, Tbp, Tcf12, Usf2, Wrnip1, Yy1, Zeb1 [ENCODE-distal]; Egr1 [ENCODE-distal, PAZAR, DoRothEA confidence D]; Esr1 [PAZAR, DoRothEA confidence D]; Tead2 [ReMap, DoRothEA confidence D]; Tfap2c [ARACNe-GTEx, PAZAR, DoRothEA confidence D]